LPS lipid A biosynthesis in Deinococcus soli (ex Cha et al. 2016)

Class: Bacterial outer membrane biogenesis. Proteins placed by automatic annotation (unreviewed entries).

Member: UDP-N-acetylglucosamine diphosphorylase (EC 2.7.7.23); glucosamine-1-phosphate N-acetyltransferase (EC 2.3.1.157). Genes: glmU (SY84_12165, A0A0F7JMV0)
  N-acetyl-alpha-D-glucosamine 1-phosphate + UTP + H(+) = UDP-N-acetyl-alpha-D-glucosamine + diphosphate [RHEA:13509]
  alpha-D-glucosamine 1-phosphate + acetyl-CoA = N-acetyl-alpha-D-glucosamine 1-phosphate + CoA + H(+) [RHEA:13725]
